A KEGG organism pathway
Organism: Dermacentor silvarum (Eukaryotes > Animals > other Arthropods > Chelicerates)
Projected from a reference pathway through KEGG orthologs, so not all of it need apply to this organism.

[Reactions]
  Capecitabine (JAN/USP/INN) => 5'-Deoxy-5-fluorocytidine. Capecitabine + H2O <=> 5'-Deoxy-5-fluorocytidine + 1-Pentanol + CO2 (R08220, EC 3.1.1.1). Catalysed by carboxylesterase 1: 119449349.
  5'-Deoxy-5-fluorocytidine => Doxifluridine (JP19/INN). 5'-Deoxy-5-fluorocytidine + H2O <=> 5'-Deoxy-5-fluorouridine + Ammonia (R08221, EC 3.5.4.5). Catalysed by cytidine deaminase: 119446823.
  Fluorouracil (JP19/USP/INN) => 5,6-Dihydro-5-fluorouracil. 5-FU + NADPH + H+ <=> 5,6-Dihydro-5-fluorouracil + NADP+ (R08226, EC 1.3.1.2). Catalysed by dihydropyrimidine dehydrogenase (NADP+): su(r) (119433732).
  5,6-Dihydro-5-fluorouracil => alpha-Fluoro-beta-ureidopropionic acid. 5,6-Dihydro-5-fluorouracil + H2O <=> alpha-Fluoro-beta-ureidopropionic acid (R08227, EC 3.5.2.2). Catalysed by dihydropyrimidinase: 119433304, 119433607.
  alpha-Fluoro-beta-ureidopropionic acid => alpha-Fluoro-beta-alanine. alpha-Fluoro-beta-ureidopropionic acid + H2O <=> alpha-Fluoro-beta-alanine + CO2 + Ammonia (R08228, EC 3.5.1.6). Catalysed by beta-ureidopropionase: 119446309.
  Fluorouracil (JP19/USP/INN) <=> 5-Fluorouridine. 5-FU + alpha-D-Ribose 1-phosphate <=> 5-Fluorouridine + Orthophosphate (R08229, EC 2.4.2.3). Catalysed by uridine phosphorylase: 119453206, 119456524, 119457015.
  5-Fluorouridine => 5-Fluorouridine monophosphate. 5-Fluorouridine + ATP <=> 5-Fluorouridine monophosphate + ADP (R08232, EC 2.7.1.48). Catalysed by uridine kinase: l(2)k01209 (119431062), Uck (119437494).
  5-Fluorouridine monophosphate => 5-Fluorouridine diphosphate. ATP + 5-Fluorouridine monophosphate <=> ADP + 5-Fluorouridine diphosphate (R11891, EC 2.7.4.14). Catalysed by UMP-CMP kinase: Dak1 (119433385).
  5-Fluorouridine diphosphate => 5-Fluorodeoxyuridine diphosphate. 5-Fluorodeoxyuridine diphosphate + Thioredoxin disulfide + H2O <=> 5-Fluorouridine diphosphate + Thioredoxin (R11893, EC 1.17.4.1). Catalysed by ribonucleoside-diphosphate reductase subunit M1: RnrL (119449446); ribonucleoside-diphosphate reductase subunit M2: RnrS (119431308).
  5-Fluorodeoxyuridine diphosphate => 5-Fluorodeoxyuridine triphosphate. ATP + 5-Fluorodeoxyuridine diphosphate <=> ADP + 5-Fluorodeoxyuridine triphosphate (R11895, EC 2.7.4.6). Catalysed by nucleoside-diphosphate kinase: nmdyn-D6 (119430969), nmdyn-D7 (119440324), 119449994, 119452933, 119452935.
  5-Fluorodeoxyuridine triphosphate => 5-Fluorodeoxyuridine monophosphate. 5-Fluorodeoxyuridine triphosphate + H2O <=> 5-Fluorodeoxyuridine monophosphate + Diphosphate (R11896, EC 3.6.1.23). Catalysed by dUTP diphosphatase: dUTPase (119456067).
  5-Fluorodeoxyuridine monophosphate => 5-Fluorodeoxyuridine diphosphate. ATP + 5-Fluorodeoxyuridine monophosphate <=> ADP + 5-Fluorodeoxyuridine diphosphate (R11892, EC 2.7.4.14). Catalysed by UMP-CMP kinase: Dak1.
  5-Fluorouridine diphosphate => 5-Fluorouridine triphosphate. ATP + 5-Fluorouridine diphosphate <=> ADP + 5-Fluorouridine triphosphate (R11894, EC 2.7.4.6). Catalysed by nucleoside-diphosphate kinase: nmdyn-D6, nmdyn-D7, 119449994, 119452933, 119452935.
  Floxuridine (USP/INN) => 5-Fluorodeoxyuridine monophosphate. 5-Fluorodeoxyuridine + ATP <=> 5-Fluorodeoxyuridine monophosphate + ADP (R08233, EC 2.7.1.21). Catalysed by thymidine kinase: 119433793, 119453481.
  Fluorouracil (JP19/USP/INN) => 5-Fluorouridine monophosphate. 5-FU + 5-Phospho-alpha-D-ribose 1-diphosphate <=> 5-Fluorouridine monophosphate + Diphosphate (R08231, EC 2.4.2.10). Catalysed by uridine monophosphate synthetase: r-l (119432887).
  Mercaptopurine (INN) => 6-Methylmercaptopurine. 6-Mercaptopurine + S-Adenosyl-L-methionine <=> 6-Methylmercaptopurine + S-Adenosyl-L-homocysteine (R08236, EC 2.1.1.67). Catalysed by thiopurine S-methyltransferase: 119437328, 119441015, 119458377, 119459100, 119466516.
  6-Methylmercaptopurine => 6-Methylthiopurine 5'-monophosphate ribonucleotide. 6-Methylmercaptopurine + 5-Phospho-alpha-D-ribose 1-diphosphate <=> 6-Methylthiopurine 5'-monophosphate ribonucleotide + Diphosphate (R08238, EC 2.4.2.8). Catalysed by hypoxanthine phosphoribosyltransferase: 119443061.
  Mercaptopurine (INN) => 6-Thioinosine-5'-monophosphate. 6-Mercaptopurine + 5-Phospho-alpha-D-ribose 1-diphosphate <=> 6-Thioinosine-5'-monophosphate + Diphosphate (R08237, EC 2.4.2.8). Catalysed by hypoxanthine phosphoribosyltransferase: 119443061.
  6-Thioinosine-5'-monophosphate => 6-Methylthiopurine 5'-monophosphate ribonucleotide. 6-Thioinosine-5'-monophosphate + S-Adenosyl-L-methionine <=> 6-Methylthiopurine 5'-monophosphate ribonucleotide + S-Adenosyl-L-homocysteine (R08239, EC 2.1.1.67). Catalysed by thiopurine S-methyltransferase: 119437328, 119441015, 119458377, 119459100, 119466516.
  6-Thioinosine-5'-monophosphate => 6-Thioxanthine 5'-monophosphate. 6-Thioinosine-5'-monophosphate + NAD+ + H2O <=> 6-Thioxanthine 5'-monophosphate + NADH + H+ (R08240, EC 1.1.1.205). Catalysed by IMP dehydrogenase: 119446332, 119460664.
  6-Thioxanthine 5'-monophosphate => 6-Thioguanosine monophosphate. 6-Thioxanthine 5'-monophosphate + ATP + L-Glutamine + H2O <=> 6-Thioguanosine monophosphate + AMP + Diphosphate + L-Glutamate (R08244, EC 6.3.5.2). Catalysed by GMP synthase (glutamine-hydrolysing): bur (119446874).
  6-Thioguanosine monophosphate => 6-Methylthioguanosine monophosphate. 6-Thioguanosine monophosphate + S-Adenosyl-L-methionine <=> 6-Methylthioguanosine monophosphate + S-Adenosyl-L-homocysteine (R08246, EC 2.1.1.67). Catalysed by thiopurine S-methyltransferase: 119437328, 119441015, 119458377, 119459100, 119466516.
  6-Mercaptopurine ribonucleoside triphosphate => 6-Thioinosine-5'-monophosphate. 6-Mercaptopurine ribonucleoside triphosphate + H2O <=> 6-Thioinosine-5'-monophosphate + Diphosphate (R08243, EC 3.6.1.66). Catalysed by XTP/dITP diphosphohydrolase: 119453795.
  Tioguanine (INN) => 6-Thioguanosine monophosphate. Thioguanine + 5-Phospho-alpha-D-ribose 1-diphosphate <=> 6-Thioguanosine monophosphate + Diphosphate (R08245, EC 2.4.2.8). Catalysed by hypoxanthine phosphoribosyltransferase: 119443061.
  Isoniazid (JP19/USP/INN) => N-Acetylisoniazid. Acetyl-CoA + Isoniazid <=> CoA + N-Acetylisoniazid (R08248, EC 2.3.1.5). Catalysed by arylamine N-acetyltransferase: 119462240, 119462542.
  N-Acetylisoniazid => Isonicotinic acid + Acetylhydrazine. N-Acetylisoniazid + H2O <=> Acetylhydrazine + Isonicotinic acid (R08249, EC 3.1.1.1). Catalysed by carboxylesterase 1: 119449349.
  Acetylhydrazine => N,N'-Diacetylhydrazine. Acetyl-CoA + Acetylhydrazine <=> CoA + N,N'-Diacetylhydrazine (R08250, EC 2.3.1.5). Catalysed by arylamine N-acetyltransferase: 119462240, 119462542.
  Hydrazine => Acetylhydrazine. Acetyl-CoA + Hydrazine <=> CoA + Acetylhydrazine (R11902, EC 2.3.1.5). Catalysed by arylamine N-acetyltransferase: 119462240, 119462542.
  Hepatotoxins => R-S-Glutathione. Hepatotoxins + Glutathione <=> R-S-Glutathione (R11905, EC 2.5.1.18). Catalysed by glutathione S-transferase: 119431336, 119444011, 119444013, 119444118, 119444119, 119444121, 119444409, 119444771, 119444774, 119444777, 119445279, 119445768, 119445769, 119445770, 119445772, 119445775, 119445776, 119445777, 119445778, 119445779, 119446055, 119446066, 119446067, 119446071, 119446072, 119446073, 119446254, 119456023, 119458813, 119461095, 119461098, 119461218, 119461219, 119461755, 119461761, 119462469, 119462485, 119462487, 119462870, 119466514, 125947394.
  Isoniazid (JP19/USP/INN) => Hydrazine + Isonicotinic acid. Isoniazid + H2O <=> Isonicotinic acid + Hydrazine (R08251, EC 3.1.1.1). Catalysed by carboxylesterase 1: 119449349.
  Irinotecan (INN) => SN-38. Irinotecan + H2O <=> SN-38 + 1,4'-Bipiperidine-1'-carboxylic acid (R08255, EC 3.1.1.1). Catalysed by carboxylesterase 1: 119449349.
  SN38 glucuronide => SN-38. SN38 glucuronide + H2O <=> SN-38 + D-Glucuronate (R08260, EC 3.2.1.31). Catalysed by beta-glucuronidase: 119442482.
  NPC => SN-38. NPC + H2O <=> SN-38 + 4-Amino-1-piperidinecarboxylic acid (R08258, EC 3.1.1.1). Catalysed by carboxylesterase 1: 119449349.

The pathway described above: Drug metabolism - other enzymes - Dermacentor silvarum
KEGG pathway dsv00983
Class: Metabolism > Xenobiotics biodegradation and metabolism
